A KEGG organism pathway
Organism: Capnocytophaga canimorsus (Prokaryotes > Bacteria > Bacteroidota > Capnocytophaga)
Projected from a reference pathway through KEGG orthologs, so not all of it need apply to this organism.

## Reactions
* L-Aspartate => L-Asparagine. ATP + L-Aspartate + Ammonia <=> AMP + Diphosphate + L-Asparagine (R00483, EC 6.3.1.1). Catalysed by aspartate--ammonia ligase: Ccan_13820.
* L-Asparagine => L-Aspartate. L-Asparagine + H2O <=> L-Aspartate + Ammonia (R00485, EC 3.5.1.1). Catalysed by L-asparaginase: Ccan_15200, Ccan_00390.
* Dhurrin => (S)-4-Hydroxymandelonitrile. Dhurrin + H2O <=> (S)-4-Hydroxymandelonitrile + beta-D-Glucose (R10035, EC 3.2.1.21). Catalysed by beta-glucosidase: Ccan_14070.
* Glycine <=> L-Serine. 5,10-Methylenetetrahydrofolate + Glycine + H2O <=> Tetrahydrofolate + L-Serine (R00945, EC 2.1.2.1). Catalysed by glycine hydroxymethyltransferase: Ccan_11040.
* Prunasin => Mandelonitrile. Prunasin + H2O <=> Mandelonitrile + D-Glucose (R02558, EC 3.2.1.21). Catalysed by beta-glucosidase: Ccan_14070.
* Amygdalin => Prunasin. Prunasin + D-Glucose <=> Amygdalin + H2O (R02985, EC 3.2.1.21). Catalysed by beta-glucosidase: Ccan_14070.
* Lotaustralin => (2R)-2-Hydroxy-2-methylbutanenitrile. Lotaustralin + H2O <=> (2R)-2-Hydroxy-2-methylbutanenitrile + beta-D-Glucose (R10039, EC 3.2.1.21). Catalysed by beta-glucosidase: Ccan_14070.
* Linamarin => Acetone cyanohydrin. Linamarin + H2O <=> Acetone cyanohydrin + beta-D-Glucose (R10040, EC 3.2.1.21). Catalysed by beta-glucosidase: Ccan_14070.

The pathway described above: Cyanoamino acid metabolism - Capnocytophaga canimorsus
KEGG pathway ccm00460
Class: Metabolism > Metabolism of other amino acids
